Coenzyme A biosynthesis in Pseudolabrys taiwanensis

Class: Cofactor biosynthesis. Proteins placed by automatic annotation (unreviewed entries).

Sub-pathway: CoA from (R)-pantothenate
Step 1 of 5: pantothenate kinase (EC 2.7.1.33). Genes: coaA (DW352_18825, A0A345ZZP1)
  (R)-pantothenate + ATP = (R)-4'-phosphopantothenate + ADP + H(+) [RHEA:16373]
Step 3 of 5: phosphopantothenoylcysteine decarboxylase (EC 4.1.1.36); phosphopantothenate--cysteine ligase (CTP) (EC 6.3.2.5). Genes: coaBC (DW352_18720, A0A345ZZM1)
  N-[(R)-4-phosphopantothenoyl]-L-cysteine + H(+) = (R)-4'-phosphopantetheine + CO2 [RHEA:16793]
  (R)-4'-phosphopantothenate + L-cysteine + CTP = N-[(R)-4-phosphopantothenoyl]-L-cysteine + CMP + diphosphate + H(+) [RHEA:19397]
Step 4 of 5: pantetheine-phosphate adenylyltransferase (EC 2.7.7.3). Genes: coaD (DW352_05745, A0A345ZT13)
  (R)-4'-phosphopantetheine + ATP + H(+) = 3'-dephospho-CoA + diphosphate [RHEA:19801]
Step 5 of 5: dephospho-CoA kinase (EC 2.7.1.24). Genes: coaE (DW352_18935, A0A345ZZR3)
  3'-dephospho-CoA + ATP = ADP + CoA + H(+) [RHEA:18245]
